Lipoprotein biosynthesis (N-acyl transfer) in Solidesulfovibrio aerotolerans

Class: Protein modification. Proteins placed by automatic annotation (unreviewed entries).

Member: apolipoprotein N-acyltransferase (EC 2.3.1.269). Genes: lnt (GTA51_03595, A0A7C9ITC0)
  N-terminal S-1,2-diacyl-sn-glyceryl-L-cysteinyl-[lipoprotein] + a glycerophospholipid = N-acyl-S-1,2-diacyl-sn-glyceryl-L-cysteinyl-[lipoprotein] + a 2-acyl-sn-glycero-3-phospholipid + H(+) [RHEA:48228]
